Tetrahydrofolate biosynthesis in Marinobacter gudaonensis

Class: Cofactor biosynthesis. Proteins placed by automatic annotation (unreviewed entries).

Sub-pathway: 2-amino-4-hydroxy-6-hydroxymethyl-7,8-dihydropteridine diphosphate from 7,8-dihydroneopterin triphosphate
Step 3 of 4: dihydroneopterin aldolase (EC 4.1.2.25); 7,8-dihydroneopterin epimerase (EC 5.1.99.8). Genes: SAMN04488073_2581 (A0A1I6H9P0)
  7,8-dihydroneopterin = 6-hydroxymethyl-7,8-dihydropterin + glycolaldehyde [RHEA:10540]
  7,8-dihydroneopterin = 7,8-dihydromonapterin [RHEA:45328]

Sub-pathway: 7,8-dihydrofolate from 2-amino-4-hydroxy-6-hydroxymethyl-7,8-dihydropteridine diphosphate and 4-aminobenzoate
Step 1 of 2: dihydropteroate synthase (EC 2.5.1.15). Genes: SAMN04488073_1551 (A0A1I6GU84)
  (7,8-dihydropterin-6-yl)methyl diphosphate + 4-aminobenzoate = 7,8-dihydropteroate + diphosphate [RHEA:19949]

Sub-pathway: 5,6,7,8-tetrahydrofolate from 7,8-dihydrofolate
Step 1 of 1: dihydrofolate reductase (EC 1.5.1.3). Genes: SAMN04488073_2922 (A0A1I6HQE8)
  (6S)-5,6,7,8-tetrahydrofolate + NADP(+) = 7,8-dihydrofolate + NADPH + H(+) [RHEA:15009]

Not placed at a step:
Other members. Genes: SAMN04488073_2586 (A0A1I6H9S6), SAMN04488073_2582 (A0A1I6H9U6)
